L-tyrosine biosynthesis in Gigaspora margarita

Class: Amino-acid biosynthesis. Proteins placed by automatic annotation (unreviewed entries).

Sub-pathway: (4-hydroxyphenyl)pyruvate from prephenate (NADP(+) route)
Step 1 of 1: prephenate dehydrogenase (NADP(+)) (EC 1.3.1.13). Genes: F8M41_013053 (A0A8H3WZ36)
  prephenate + NADP(+) = 3-(4-hydroxyphenyl)pyruvate + CO2 + NADPH [RHEA:21640]
